MapMan bin: Protein translocation > mitochondrion > outer mitochondrion membrane TOM translocation system > component Tom7
Species: Malus domestica
Database: MapMan bin assignment (PLAZA 5.0)
Identifier: 23.2.1.3
Parent bin: Protein translocation > mitochondrion > outer mitochondrion membrane TOM translocation system

Genes assigned to this bin (5):
MD06G1130200, MD12G1085900, MD13G1234800, MD15G1094200, MD16G1239600
